Porphyrin metabolism - Urbifossiella limnaea
KEGG pathway uli00860
Organism: Urbifossiella limnaea (Prokaryotes > Bacteria > Planctomycetota > Urbifossiella)
The steps and any description are KEGG's general ones. This genome's genes are matched to them by orthology.
Only part of this genome's gene assignments is listed here.
Class: Metabolism > Metabolism of cofactors and vitamins

## Heme biosynthesis, plants and bacteria, glutamate => heme (module M00121, complete in this genome)
1) L-Glutamate => L-Glutamyl-tRNA(Glu). tRNA(Glu) + L-Glutamate + ATP <=> L-Glutamyl-tRNA(Glu) + Diphosphate + AMP (R05578, EC 6.1.1.17). Catalysed by glutamyl-tRNA synthetase: gltX_1 (ETAA1_02540), gltX_2 (ETAA1_06860).
2) L-Glutamyl-tRNA(Glu) => (S)-4-Amino-5-oxopentanoate. L-Glutamyl-tRNA(Glu) + NADPH + H+ <=> (S)-4-Amino-5-oxopentanoate + tRNA(Glu) + NADP+ (R04109, EC 1.2.1.70). Catalysed by glutamyl-tRNA reductase: hemA (ETAA1_51570).
3) (S)-4-Amino-5-oxopentanoate => 5-Aminolevulinate. 5-Aminolevulinate <=> (S)-4-Amino-5-oxopentanoate (R02272, EC 5.4.3.8). Catalysed by glutamate-1-semialdehyde 2,1-aminomutase: hemL (ETAA1_35550), hemL1 (ETAA1_47510).
4) 5-Aminolevulinate => Porphobilinogen. 2 5-Aminolevulinate <=> Porphobilinogen + 2 H2O (R00036, EC 4.2.1.24). Catalysed by porphobilinogen synthase: hemB (ETAA1_23570).
5) Porphobilinogen => Hydroxymethylbilane. 4 Porphobilinogen + H2O <=> Hydroxymethylbilane + 4 Ammonia (R00084, EC 2.5.1.61). Catalysed by hydroxymethylbilane synthase: hemC (ETAA1_07040).
6) Hydroxymethylbilane => Uroporphyrinogen III. Hydroxymethylbilane <=> Uroporphyrinogen III + H2O (R03165, EC 4.2.1.75). Catalysed by uroporphyrinogen III methyltransferase / synthase: nasF (ETAA1_43830).
7) Uroporphyrinogen III => Coproporphyrinogen III. Uroporphyrinogen III <=> Coproporphyrinogen III + 4 CO2 (R03197, EC 4.1.1.37). Catalysed by uroporphyrinogen decarboxylase: hemE (ETAA1_10660).
8) Coproporphyrinogen III => Protoporphyrinogen IX. Coproporphyrinogen III + Oxygen <=> Protoporphyrinogen IX + 2 CO2 + 2 H2O (R03220, EC 1.3.3.3). Catalysed by coproporphyrinogen III oxidase: hemF (ETAA1_51030).
9) Protoporphyrinogen IX => Protoporphyrin. Protoporphyrinogen IX + 3 Oxygen <=> Protoporphyrin + 3 Hydrogen peroxide (R03222, EC 1.3.3.4). Catalysed by protoporphyrinogen/coproporphyrinogen III oxidase: hemY (ETAA1_01050).
10) Protoporphyrin => Heme. Protoporphyrin + Fe2+ <=> Heme + 2 H+ (R00310, EC 4.98.1.1). Catalysed by protoporphyrin/coproporphyrin ferrochelatase: hemH (ETAA1_40370).

## Siroheme biosynthesis, glutamyl-tRNA => siroheme (module M00846, complete in this genome)
1) L-Glutamyl-tRNA(Glu) => (S)-4-Amino-5-oxopentanoate. Reaction R04109 (hemA), as in step 2 of module M00121.
2) (S)-4-Amino-5-oxopentanoate => 5-Aminolevulinate. Reaction R02272 (hemL, hemL1), as in step 3 of module M00121.
3) 5-Aminolevulinate => Porphobilinogen. Reaction R00036 (hemB), as in step 4 of module M00121.
4) Porphobilinogen => Hydroxymethylbilane. Reaction R00084 (hemC), as in step 5 of module M00121.
5) Hydroxymethylbilane => Uroporphyrinogen III. Reaction R03165 (nasF), as in step 6 of module M00121.
6) Uroporphyrinogen III => Precorrin 2. 2 S-Adenosyl-L-methionine + Uroporphyrinogen III <=> 2 S-Adenosyl-L-homocysteine + Precorrin 2 (R03194, EC 2.1.1.107). Catalysed by uroporphyrin-III C-methyltransferase: sumT (ETAA1_40000); uroporphyrinogen III methyltransferase / synthase: nasF.
7) Precorrin 2 => Sirohydrochlorin. Precorrin 2 + NAD+ <=> Sirohydrochlorin + NADH + H+ (R03947, EC 1.3.1.76). Catalysed by precorrin-2 dehydrogenase: sirC (ETAA1_36530).
8) Sirohydrochlorin => Siroheme. Siroheme + 2 H+ <=> Fe2+ + Sirohydrochlorin (R02864, EC 4.99.1.4). Catalysed by sirohydrochlorin ferrochelatase: cbiX (ETAA1_07360).

## Heme biosynthesis, bacteria, glutamyl-tRNA => coproporphyrin III => heme (module M00926, partly present)
1) L-Glutamyl-tRNA(Glu) => (S)-4-Amino-5-oxopentanoate. Reaction R04109 (hemA), as in step 2 of module M00121.
2) (S)-4-Amino-5-oxopentanoate => 5-Aminolevulinate. Reaction R02272 (hemL, hemL1), as in step 3 of module M00121.
3) 5-Aminolevulinate => Porphobilinogen. Reaction R00036 (hemB), as in step 4 of module M00121.
4) Porphobilinogen => Hydroxymethylbilane. Reaction R00084 (hemC), as in step 5 of module M00121.
5) Hydroxymethylbilane => Uroporphyrinogen III. Reaction R03165 (nasF), as in step 6 of module M00121.
6) Uroporphyrinogen III => Coproporphyrinogen III. Reaction R03197 (hemE), as in step 7 of module M00121.
7) Coproporphyrinogen III => Coproporphyrin III. Coproporphyrinogen III + 3 Oxygen <=> Coproporphyrin III + 3 Hydrogen peroxide (R04178, EC 1.3.3.15). Catalysed by protoporphyrinogen/coproporphyrinogen III oxidase: hemY.
8) Coproporphyrin III => Fe-coproporphyrin III. Fe-coproporphyrin III + 2 H+ <=> Coproporphyrin III + Fe2+ (R11329, EC 4.99.1.9). Catalysed by protoporphyrin/coproporphyrin ferrochelatase: hemH.
9) Fe-coproporphyrin III => Heme. Reaction R11522.

## Further reactions
  Cobalt-dihydro-precorrin 6 => Cobalt-precorrin 7. Cobalt-dihydro-precorrin 6 + S-Adenosyl-L-methionine <=> Cobalt-precorrin 7 + S-Adenosyl-L-homocysteine + CO2 (R07774, EC 2.1.1.196). Catalysed by precorrin-6B C5,15-methyltransferase / cobalt-precorrin-6B C5,C15-methyltransferase: cobL (ETAA1_04300).
  Cobalt-precorrin 7 => Cobalt-precorrin 8. Cobalt-precorrin 7 + S-Adenosyl-L-methionine <=> Cobalt-precorrin 8 + S-Adenosyl-L-homocysteine (R07775, EC 2.1.1.289). Catalysed by precorrin-6B C5,15-methyltransferase / cobalt-precorrin-6B C5,C15-methyltransferase: cobL.
  Precorrin 6Y => Precorrin 8X. 2 S-Adenosyl-L-methionine + Precorrin 6Y <=> 2 S-Adenosyl-L-homocysteine + Precorrin 8X + CO2 (R05149, EC 2.1.1.132). Catalysed by precorrin-6B C5,15-methyltransferase / cobalt-precorrin-6B C5,C15-methyltransferase: cobL.
  N1-(5-Phospho-alpha-D-ribosyl)-5,6-dimethylbenzimidazole => alpha-Ribazole. N1-(5-Phospho-alpha-D-ribosyl)-5,6-dimethylbenzimidazole + H2O <=> alpha-Ribazole + Orthophosphate (R04594, EC 3.1.3.73). Catalysed by ribonuclease H / adenosylcobalamin/alpha-ribazole phosphatase: rnhA (ETAA1_07470).
  Uroporphyrinogen I => Coproporphyrinogen I. Uroporphyrinogen I <=> Coproporphyrinogen I + 4 CO2 (R04972, EC 4.1.1.37). Catalysed by uroporphyrinogen decarboxylase: hemE.
  Fe2+ => Fe3+. Oxygen + 4 Fe2+ + 4 H+ <=> 4 Fe3+ + 2 H2O (R00078, EC 1.16.3.1). Catalysed by bacterioferritin: bfr (ETAA1_51540).
  Heme => Heme O. Heme + H2O + trans,trans-Farnesyl diphosphate <=> Heme O + Diphosphate (R07411, EC 2.5.1.141). Catalysed by heme o synthase: ctaB1 (ETAA1_53250).
  Heme O => Heme A. Heme O + H2O + 2 Acceptor <=> Heme A + 2 Reduced acceptor (R07412, EC 1.17.99.9). Catalysed by heme a synthase: ctaA (ETAA1_53260).

## Modules complete in this genome
  Heme biosynthesis, plants and bacteria, glutamate => heme (M00121)
  Siroheme biosynthesis, glutamyl-tRNA => siroheme (M00846)
